AGORA2 Lachnospiraceae nov ERR1022389: Urea cycle
Organism: Lachnospiraceae nov ERR1022389
6 reactions and 6 genes.
Reactions are grouped by the subsystem they have in other AGORA2 strains.

1. N-acetylglutamate synthase (ACGS), EC 2.3.1.1
   Acetyl-CoA + L-glutamate -> N-acetyl-L-glutamate(2-) + Coenzyme A + proton  (cytoplasm)
   Genes: ERR1022389.contigs.RAST.CDS.2598

2. Acetylornithine deacetylase, reversible (ACODAr), EC 3.5.1.14, 3.5.1.16
   N(2)-acetyl-L-ornithine + Water <-> Acetate + Ornithine  (cytoplasm)
   Genes: ERR1022389.contigs.RAST.CDS.37

3. ornithine carbamoyltransferase (OCBT), EC 2.1.3.3
   Carbamoyl phosphate + Ornithine <-> L-citrulline + proton + hydrogenphosphate  (cytoplasm)
   Genes: ERR1022389.contigs.RAST.CDS.1710

4. Ornithine Decarboxylase (ORNDC), EC 4.1.1.17
   proton + Ornithine -> Carbon dioxide + Putrescine  (cytoplasm)
   Genes: ERR1022389.contigs.RAST.CDS.3359 or ERR1022389.contigs.RAST.CDS.2961

5. N-acetyl-g-glutamyl-phosphate reductase (AGPR), EC 1.2.1.38
   2-acetamido-5-oxopentanoate + Nicotinamide adenine dinucleotide phosphate + hydrogenphosphate <-> N-acetyl-L-gamma-glutamyl phosphate(3-) + proton + Nicotinamide adenine dinucleotide phosphate - reduced  (cytoplasm)
   Genes: ERR1022389.contigs.RAST.CDS.2596

6. L-Glutamate 5-Semialdehyde Dehydratase (Spontaneous) (G5SADs)
   L-Glutamate 5-semialdehyde -> 1-Pyrroline-5-carboxylate + Water + proton  (cytoplasm)

Genes: ERR1022389.contigs.RAST.CDS.2598, ERR1022389.contigs.RAST.CDS.37, ERR1022389.contigs.RAST.CDS.2596, ERR1022389.contigs.RAST.CDS.1710, ERR1022389.contigs.RAST.CDS.3359, ERR1022389.contigs.RAST.CDS.2961